Peptidoglycan recycling in Streptomyces ficellus

Class: Cell wall biogenesis. Proteins placed by automatic annotation (unreviewed entries).

Member: anhydro-N-acetylmuramic acid kinase (EC 2.7.1.170). Genes: anmK (EIZ62_30260, A0A6I6FW59)
  1,6-anhydro-N-acetyl-beta-muramate + ATP + H2O = N-acetyl-D-muramate 6-phosphate + ADP + H(+) [RHEA:24952]
